Organism: Cenchrus purpureus
Source: MapMan bin assignment (PLAZA 5.0)

Subgroup 1 (10):
GWHGAORA001501 GWHGAORA020355 GWHGAORA020405 GWHGAORA030105 GWHGAORA030160 GWHGAORA033221 GWHGAORA041750 GWHGAORA043452 GWHGAORA046273 GWHGAORA050331

MapMan bin: Lipid metabolism > lipid degradation > phospholipase activities > phospholipase C activities
Identifier: 5.7.2.3
Parent bin: Lipid metabolism > lipid degradation > phospholipase activities
Child terms with annotated genes: Lipid metabolism > lipid degradation > phospholipase activities > phospholipase C activities > phospholipase C (nPLC) (10)
